Ubiquinone biosynthesis in Aspergillus vadensis CBS 113365

Class: Cofactor biosynthesis. Proteins placed by automatic annotation (unreviewed entries).

Member: 2-methoxy-6-polyprenyl-1,4-benzoquinol methylase (EC 2.1.1.201). Genes: COQ5 (BO88DRAFT_379290, A0A319C9V9)
  a 2-methoxy-6-(all-trans-polyprenyl)benzene-1,4-diol + S-adenosyl-L-methionine = a 5-methoxy-2-methyl-3-(all-trans-polyprenyl)benzene-1,4-diol + S-adenosyl-L-homocysteine + H(+) [RHEA:28286]
Member: 3-demethylubiquinol 3-O-methyltransferase (EC 2.1.1.64); polyprenyldihydroxybenzoate methyltransferase (EC 2.1.1.114). Genes: COQ3 (BO88DRAFT_379902, A0A319CZV0)
  a 3-demethylubiquinol + S-adenosyl-L-methionine = a ubiquinol + S-adenosyl-L-homocysteine + H(+) [RHEA:44380]
  a 3-demethylubiquinone + S-adenosyl-L-methionine = a ubiquinone + S-adenosyl-L-homocysteine [RHEA:81215]
  a 3,4-dihydroxy-5-(all-trans-polyprenyl)benzoate + S-adenosyl-L-methionine = a 4-hydroxy-3-methoxy-5-(all-trans-polyprenyl)benzoate + S-adenosyl-L-homocysteine + H(+) [RHEA:44452]
Member: 4-hydroxybenzoate polyprenyltransferase (EC 2.5.1.39). Genes: BO88DRAFT_411380 (A0A319CFC3)
  an all-trans-polyprenyl diphosphate + 4-hydroxybenzoate = a 4-hydroxy-3-(all-trans-polyprenyl)benzoate + diphosphate [RHEA:44504]
Member: 3-demethoxyubiquinol 3-hydroxylase (EC 1.14.99.60). Genes: COQ7 (BO88DRAFT_434780, A0A319BB05)
  a 5-methoxy-2-methyl-3-(all-trans-polyprenyl)benzene-1,4-diol + AH2 + O2 = a 3-demethylubiquinol + A + H2O [RHEA:50908]
Member: 4-hydroxy-3-methoxy-5-polyprenylbenzoate decarboxylase (EC 4.1.1.130). Genes: COQ4 (BO88DRAFT_373058, A0A319C9F0)
  a 4-hydroxy-3-methoxy-5-(all-trans-polyprenyl)benzoate + H(+) = a 2-methoxy-6-(all-trans-polyprenyl)phenol + CO2 [RHEA:81179]
Member: 2-methoxy-6-polyprenylphenol 4-hydroxylase (EC 1.14.15.46); 4-hydroxy-3-polyprenylbenzoate 5-hydroxylase (EC 1.14.15.45). Genes: COQ6 (BO88DRAFT_354327, A0A319BSL8)
  a 2-methoxy-6-(all-trans-polyprenyl)phenol + 2 reduced [2Fe-2S]-[ferredoxin] + O2 + 2 H(+) = a 2-methoxy-6-(all-trans-polyprenyl)benzene-1,4-diol + 2 oxidized [2Fe-2S]-[ferredoxin] + H2O [RHEA:81183]
  a 4-hydroxy-3-(all-trans-polyprenyl)benzoate + 2 reduced [2Fe-2S]-[ferredoxin] + O2 + 2 H(+) = a 3,4-dihydroxy-5-(all-trans-polyprenyl)benzoate + 2 oxidized [2Fe-2S]-[ferredoxin] + H2O [RHEA:81195]
Other members. Genes: BO88DRAFT_403699 (A0A319BCE0)
